L-tryptophan biosynthesis in Qipengyuania algicida

Class: Amino-acid biosynthesis. Proteins placed by automatic annotation (unreviewed entries).

Sub-pathway: L-tryptophan from chorismate
Step 1 of 5: anthranilate synthase (EC 4.1.3.27). Genes: trpE (GRI58_06835, A0A845AI79)
  chorismate + L-glutamine = anthranilate + pyruvate + L-glutamate + H(+) [RHEA:21732]
Step 2 of 5: anthranilate phosphoribosyltransferase (EC 2.4.2.18). Genes: trpD (GRI58_06850, A0A845ANI0)
  N-(5-phospho-beta-D-ribosyl)anthranilate + diphosphate = 5-phospho-alpha-D-ribose 1-diphosphate + anthranilate [RHEA:11768]
Step 3 of 5: phosphoribosylanthranilate isomerase (EC 5.3.1.24). Genes: trpF (GRI58_09580, A0A845AEX4)
  N-(5-phospho-beta-D-ribosyl)anthranilate = 1-(2-carboxyphenylamino)-1-deoxy-D-ribulose 5-phosphate [RHEA:21540]
Step 4 of 5: indole-3-glycerol-phosphate synthase (EC 4.1.1.48). Genes: trpC (GRI58_06855, A0A845AGJ4)
  1-(2-carboxyphenylamino)-1-deoxy-D-ribulose 5-phosphate + H(+) = (1S,2R)-1-C-(indol-3-yl)glycerol 3-phosphate + CO2 + H2O [RHEA:23476]
Step 5 of 5: tryptophan synthase (EC 4.2.1.20). Genes: trpB (GRI58_09590, A0A845AHG6), trpA (GRI58_09595, A0A845AJN8)
  (1S,2R)-1-C-(indol-3-yl)glycerol 3-phosphate + L-serine = D-glyceraldehyde 3-phosphate + L-tryptophan + H2O [RHEA:10532]
